MapMan bin: Coenzyme metabolism > S-adenosyl methionine (SAM) cycle
Species: Spirodela polyrhiza
Database: MapMan bin assignment (MapMan store resource 545)
Identifier: 7.3
Parent bin: Coenzyme metabolism
Child terms with annotated genes: Coenzyme metabolism > S-adenosyl methionine (SAM) cycle > S-adenosyl methionine synthetase (MAT) (3); Coenzyme metabolism > S-adenosyl methionine (SAM) cycle > S-adenosyl homocysteine hydrolase (SAHH) (1)

Coenzyme metabolism > S-adenosyl methionine (SAM) cycle > S-adenosyl methionine synthetase (MAT) (3):
spipo27g0012000, spipo3g0072100, spipo6g0020200

Coenzyme metabolism > S-adenosyl methionine (SAM) cycle > S-adenosyl homocysteine hydrolase (SAHH) (1):
- spipo13g0029700
